Organism: Neisseria arctica. Proteins placed by automatic annotation (unreviewed entries).

Sub-pathway: UDP-N-acetyl-alpha-D-glucosamine from N-acetyl-alpha-D-glucosamine 1-phosphate
Step 1 of 1: UDP-N-acetylglucosamine diphosphorylase (EC 2.7.7.23); glucosamine-1-phosphate N-acetyltransferase (EC 2.3.1.157). Genes: glmU (PL75_04795, A0A0J0YS80)
  N-acetyl-alpha-D-glucosamine 1-phosphate + UTP + H(+) = UDP-N-acetyl-alpha-D-glucosamine + diphosphate [RHEA:13509]
  alpha-D-glucosamine 1-phosphate + acetyl-CoA = N-acetyl-alpha-D-glucosamine 1-phosphate + CoA + H(+) [RHEA:13725]

Pathway: UDP-N-acetyl-alpha-D-glucosamine biosynthesis (nucleotide-sugar biosynthesis) in Neisseria arctica.
